Organism: Frederiksenia canicola HPA 21, genome GCF_011455495.1 (Gammaproteobacteria); 21 of 21 orthologous groups of one pathway present.

- RpsA, Ribosomal protein S1 (COG0539): A4G17_RS07680 (WP_123956156.1, 556 aa)
- RpsB, Ribosomal protein S2 (COG0052): A4G17_RS08835 (WP_123955954.1, 238 aa)
- RpsC, Ribosomal protein S3 (COG0092): A4G17_RS02880 (WP_123957334.1, 234 aa)
- RpsD, Ribosomal protein S4 or related protein (COG0522): A4G17_RS02970 (WP_123957321.1, 206 aa)
- RpsE, Ribosomal protein S5 (COG0098): A4G17_RS02935 (WP_005625147.1, 166 aa)
- RpsF, Ribosomal protein S6 (COG0360): A4G17_RS05155 (WP_123957143.1, 125 aa)
- RpsG, Ribosomal protein S7 (COG0049): A4G17_RS03795 (WP_123957620.1, 156 aa)
- RpsH, Ribosomal protein S8 (COG0096): A4G17_RS02920 (WP_123957328.1, 130 aa)
- RpsI, Ribosomal protein S9 (COG0103): A4G17_RS08325 (WP_123956047.1, 131 aa)
- RpsJ, Ribosomal protein S10 (COG0051): A4G17_RS02845 (WP_001181005.1, 103 aa)
- RpsK, Ribosomal protein S11 (COG0100): A4G17_RS02965 (WP_123957322.1, 129 aa)
- RpsL, Ribosomal protein S12 (COG0048): A4G17_RS03790 (WP_005708967.1, 124 aa)
- RpsM, Ribosomal protein S13 (COG0099): A4G17_RS02960 (WP_005599322.1, 118 aa)
- RpsN, Ribosomal protein S14 (COG0199): A4G17_RS02915 (WP_123957329.1, 101 aa)
- RpsO, Ribosomal protein S15P/S13E (COG0184): A4G17_RS04895 (WP_005597777.1, 89 aa)
- RpsP, Ribosomal protein S16 (COG0228): A4G17_RS02820 (WP_123957343.1, 82 aa)
- RpsQ, Ribosomal protein S17 (COG0186): A4G17_RS02895 (WP_123957332.1, 85 aa)
- RpsR, Ribosomal protein S18 (COG0238): A4G17_RS05165 (WP_005598105.1, 75 aa)
- RpsS, Ribosomal protein S19 (COG0185): A4G17_RS02870 (WP_077559287.1, 91 aa)
- RpsT, Ribosomal protein S20 (COG0268): A4G17_RS01025 (WP_123956819.1, 87 aa)
- RpsU, Ribosomal protein S21 (COG0828): A4G17_RS00705 (WP_123956758.1, 71 aa)

Pathway or system: Ribosome 30S subunit.
